tRNA Charging (SMP0387634)

Organism: Megasphaera elsdenii DSM 20460
Category: Metabolite Pathway / Metabolic
Propagated by homology from SMP0000820

Summary
This pathway is a compilation of Escherichia coli tRNA charging reactions involving amino acids transported into the cell. The aminoacyl-tRNA synthetase is an enzyme that attaches the appropriate amino acid onto its tRNA by catalyzing the esterification of a specific cognate amino acid or its precursor to one of all its compatible cognate tRNAs to form an aminoacyl-tRNA, which plays an important role in RNA translation. 20 different Aminoacyl-tRNA synthetases can make 20 different types of aa-tRNA for each amino acid according to the genetic code. This process is called "charging" or "loading" the tRNA with amino acid. Ribosome can transfer the amino acid from tRNA to a growing peptide after the tRNA is charged.

Compounds and other labels in the diagram
ABC Transporter; Amino acid; D-Methionine; Glycine; Glycyl-tRNA(Gly); Isoleucine--tRNA ligase; L-Alanine; L-Alanyl-tRNA(Ala); L-Arginine; L-Arginyl-tRNA(Arg); L-Asparagine; L-Asparaginyl-tRNA(Asn); L-Aspartic acid; L-Aspartyl-tRNA(Asp); L-Cysteine; L-Cysteinyl-tRNA(Cys); L-Glutamic acid; L-Glutamine; L-Glutaminyl-tRNA(Gln); L-Glutamyl-tRNA(Glu); L-Histidine; L-Histidyl-tRNA(His); L-Isoleucine; L-Isoleucyl-tRNA(Ile); L-Leucine; L-Leucyl-tRNA(Leu); L-Lysine; L-Lysyl-tRNA(Lys); L-Methionine; L-methionyl-tRNA(Met); L-Phenylalanine; L-Phenylalanyl-tRNA(Phe); L-Proline; L-Prolyl-tRNA(Pro); L-Serine; L-Seryl-tRNA(Ser); L-Threonine; L-Threonyl-tRNA(Thr); L-Tryptophan; L-Tryptophyl-tRNA(Trp); L-Tyrosine; L-Tyrosyl-tRNA(Tyr); L-Valine; L-Valyl-tRNA(Val); Protein; tRNA(Ala); tRNA(Arg); tRNA(Asn); tRNA(Asp); tRNA(Cys); tRNA(Gln); tRNA(Glu); tRNA(gly); tRNA(His); tRNA(Ile); tRNA(Leu); tRNA(Lys);  tRNA(Met); tRNA(Phe); tRNA(Pro); tRNA(Ser); tRNA(Thr); tRNA(Trp); tRNA(Tyr); tRNA(Val)